Pathway: Butanoate metabolism - Paracoccus sediminicola
KEGG pathway pdim00650
Organism: Paracoccus sediminicola (Prokaryotes > Bacteria > Alphaproteobacteria > Paracoccus)
The steps and any description are KEGG's general ones. This genome's genes are matched to them by orthology.
Only part of this genome's gene assignments is listed here.
Class: Metabolism > Carbohydrate metabolism

Ketone body biosynthesis, acetyl-CoA => acetoacetate/3-hydroxybutyrate/acetone (module M00088, partly present)
Step 1: Acetyl-CoA <=> Acetoacetyl-CoA. 2 Acetyl-CoA <=> CoA + Acetoacetyl-CoA (R00238, EC 2.3.1.9). Catalysed by acetyl-CoA C-acetyltransferase: PAF18_10745, PAF18_14750.
Step 2: Acetoacetyl-CoA + Acetyl-CoA => (S)-3-Hydroxy-3-methylglutaryl-CoA. Reaction R01978.
Step 3: (S)-3-Hydroxy-3-methylglutaryl-CoA => Acetoacetate + Acetyl-CoA. (S)-3-Hydroxy-3-methylglutaryl-CoA <=> Acetyl-CoA + Acetoacetate (R01360, EC 4.1.3.4). Catalysed by hydroxymethylglutaryl-CoA lyase: PAF18_02955.
Step 4: Acetoacetate <=> (R)-3-Hydroxybutanoate. (R)-3-Hydroxybutanoate + NAD+ <=> Acetoacetate + NADH + H+ (R01361, EC 1.1.1.30). Catalysed by 3-hydroxybutyrate dehydrogenase: PAF18_08100.
Step 5: From the product of step 3: Acetoacetate => Acetone. Reaction R01366.

Further reactions
Succinate <=> Fumarate. Quinone + Succinate <=> Hydroquinone + Fumarate (R02164, EC 1.3.5.1). Catalysed by succinate dehydrogenase flavoprotein subunit: sdhA (PAF18_07545); succinate dehydrogenase iron-sulfur subunit: PAF18_07530; succinate dehydrogenase cytochrome b subunit: sdhC (PAF18_07555).
Pyruvate => (S)-2-Acetolactate. (S)-2-Acetolactate + CO2 <=> 2 Pyruvate (R00226, EC 2.2.1.6). Catalysed by acetolactate synthase I/II/III large subunit: PAF18_10315; acetolactate synthase I/III small subunit: ilvN (PAF18_10320).
Crotonoyl-CoA <=> (S)-3-Hydroxybutanoyl-CoA. (S)-3-Hydroxybutanoyl-CoA <=> Crotonoyl-CoA + H2O (R03026, EC 4.2.1.150). Catalysed by short-chain-enoyl-CoA hydratase: PAF18_15575.
(S)-3-Hydroxybutanoyl-CoA <=> Acetoacetyl-CoA. (S)-3-Hydroxybutanoyl-CoA + NADP+ <=> Acetoacetyl-CoA + NADPH + H+ (R01976, EC 1.1.1.157). Catalysed by 3-hydroxybutyryl-CoA dehydrogenase: PAF18_08960.
(R)-3-Hydroxybutanoyl-CoA <=> Acetoacetyl-CoA. (R)-3-Hydroxybutanoyl-CoA + NADP+ <=> Acetoacetyl-CoA + NADPH + H+ (R01977, EC 1.1.1.36). Catalysed by acetoacetyl-CoA reductase: phbB (PAF18_10750).
(R)-3-Hydroxybutanoyl-CoA <=> Poly-beta-hydroxybutyrate. n (R)-3-Hydroxybutanoyl-CoA <=> Poly-beta-hydroxybutyrate + n CoA (R04254, EC 2.3.1.304). Catalysed by poly[(R)-3-hydroxyalkanoate] polymerase subunit PhaC: phaC (PAF18_06900).
Poly-beta-hydroxybutyrate <=> (R)-3-((R)-3-Hydroxybutanoyloxy)butanoate. Poly-beta-hydroxybutyrate + H2O <=> Poly[(R)-3-hydroxybutanoate]x + (R)-3-((R)-3-Hydroxybutanoyloxy)butanoate (R05118, EC 3.1.1.75). Catalysed by poly(3-hydroxybutyrate) depolymerase: phaZ (PAF18_06910).
